# ODF2
Organism: Homo sapiens
Evidence: text mining, prediction, high-throughput screens or automatic expansion of pathway diagrams; not curated as such by hand
Identifier: Q5BJF6
Protein name: Outer dense fiber protein 2

Text-mined or predicted regulation:
1. GSK3B (Glycogen synthase kinase-3 beta) acts on ODF2 [NetworKIN; PMID 17570479]
2. RFX3 (Transcription factor RFX3) induces transcription of ODF2 [ExTRI; PMID 23458833]
3. Transcription factors without a cited paper, each regulates transcription of ODF2: CEBPA, CTCF, E2F1, EGR1, ETS1, FOS, FOXA1, GATA2, GATA3, TAL1, TFAP2C [PAZAR, DoRothEA confidence D]; ELK1, NFYB, SREBF2 [ReMap, DoRothEA confidence D]; ELK4 [ENCODE-proximal]
4. Phosphorylation at Ser754 by CDK1 [KEA; PMID 17570479]; GSK3B [KEA; PMID 17570479]